One subsystem of 2754725.3 (emmamglass/ProbioticsAndWomensHealth), a genome-scale metabolic model of Corynebacterium incognitum: 3 reactions and 3 genes.
The model file names no subsystems; reactions are grouped by the subsystem or pathway that their identifiers have in BiGG, VMH, KEGG or MetaCyc, so a group may be only a fragment of its pathway.
Gene identifiers with a prefix, such as cgy:CGLY_16425, appear to be sequence matches in KEGG and can belong to other species.

1. (5-L-Glutamyl)-Peptide:Taurine 5-Glutamyltransferase, EC 2.3.2.2
   Taurine + (5-L-Glutamyl)-peptide ⇌ 5-Glutamyl-taurine + Peptide  (cytosol)
   Genes: cgy:CGLY_16425

2. Acetate Kinase (Ec:2.7.2.1), EC 2.7.2.15
   ATP + Acetate ⇌ Acetylphosphate + ADP  (cytosol)
   Genes: csx:CSING_11865

3. Acetyl-Coa:Phosphate Acetyltransferase, EC 2.3.1.8
   Phosphate + Acetyl-CoA ⇌ CoA + Acetylphosphate  (cytosol)
   Genes: cted:CTEST_11915

Genes: cgy:CGLY_16425, csx:CSING_11865, cted:CTEST_11915

Subsystem: Taurine and hypotaurine metabolism